Protein export - Limnobaculum parvum
KEGG pathway lpv03060
Organism: Limnobaculum parvum (Prokaryotes > Bacteria > Enterobacteria > Limnobaculum)
Genes are placed on KEGG's reference pathway by orthology. The organism may not use every step.
Class: Genetic Information Processing > Folding, sorting and degradation

## Genes
HYN51_08040: preprotein translocase subunit SecY [K03076]
HYN51_11370: preprotein translocase subunit SecE [K03073]
HYN51_12180: preprotein translocase subunit SecG [K03075]
secD (HYN51_15040): protein translocase subunit SecD [K03072]
HYN51_15045: protein translocase subunit SecF [K03074]
HYN51_15035: preprotein translocase subunit YajC [K03210]
HYN51_10285: membrane protein insertase YidC [K03217]
HYN51_05595: preprotein translocase subunit SecA [K03070; EC 7.4.2.8]
HYN51_08960: protein-export chaperone SecB [K03071]
HYN51_05600: SecA regulator SecM [K13301]
HYN51_14725: signal recognition particle protein [K03106; EC 3.6.5.4]
ffs (HYN51_04255): signal recognition particle sRNA small type [K01983]
HYN51_08505: signal recognition particle-docking protein FtsY [K03110]
HYN51_08650: twin-arginine translocase TatA/TatE family subunit [K03116]
HYN51_08645: Sec-independent protein translocase subunit TatB [K03117]
HYN51_08640: Sec-independent protein translocase subunit TatC [K03118]
HYN51_03565: twin-arginine translocase subunit TatE [K03425]
HYN51_04965: signal peptidase I [K03100; EC 3.4.21.89]
lspA (HYN51_05860): lipoprotein signal peptidase [K03101; EC 3.4.23.36]
